Acyl chain remodeling of CL

Organism: Drosophila melanogaster
Source: Reactome R-DME-1482798; GO: cardiolipin acyl-chain remodeling (GO:0035965)

Inferred computationally, by protein orthology, from the curated human pathway; names of forms and residue numbers follow that pathway's proteins.

Part of: Glycerophospholipid biosynthesis

References, PMID: 19741254, 9487141, 19737925, 14551214, 19075029, 15152008, 19416660

Steps in order:

Step 1. MLCL and PE are converted to CL and 1-acyl LPE by TAZ (IM) (Reversible)
Inputs: MLCL + PE
Outputs: 1-acyl LPE + CL
Takes place in: mitochondrial inner membrane
Catalyst: TAZ, obsolete O-acyltransferase activity (EC 2.3.1)
Where:
  MLCL = 2-monolysocardiolipin
  PE = phosphatidylethanolamine zwitterion
  1-acyl LPE = 1-acyl-sn-glycero-3-phosphoethanolamine
  CL = cardiolipin
References, PMID: 17082194, 14551214, 19416660
Next: step 3, step 5

Step 2. MLCL and PC are converted to CL and 1-acyl LPC by TAZ (IM) (Reversible)
Inputs: MLCL + PC
Outputs: 1-acyl LPC + CL
Takes place in: mitochondrial inner membrane
Catalyst: TAZ, obsolete O-acyltransferase activity (EC 2.3.1)
Where:
  PC = 1,2-diacyl-sn-glycero-3-phosphocholine
  1-acyl LPC = 1-O-acyl-sn-glycero-3-phosphocholine(1+)
References, PMID: 17082194, 14551214, 19416660
Next: step 3, step 5

Step 3. CL and 1-acyl LPC are converted to MLCL and PC by TAZ (IM) (Reversible)
Inputs: 1-acyl LPC + CL
Outputs: MLCL + PC
Takes place in: mitochondrial inner membrane
Catalyst: TAZ, 1-acylglycerophosphocholine O-acyltransferase activity (EC 2.3.1.23)
References, PMID: 17082194, 14551214, 19416660
Follows, from another pathway: PG and CDP-DAG are converted to CL by CRLS1 (in Synthesis of CL)
Next: step 4

Step 4. MLCL is acylated to CL by HADH (IM)
Inputs: MLCL [mitochondrial inner membrane] + acyl-CoA [mitochondrial matrix]
Outputs: CoA [mitochondrial matrix] + CL [mitochondrial inner membrane]
Catalyst: HADH octamer [mitochondrial inner membrane], obsolete O-acyltransferase activity (EC 2.3.1)
Where:
  CoA = coenzyme A(4-)
  HADH octamer = complex of 4 Mtpalpha, 4 Mtpbeta
References, PMID: 19737925
Next: step 3, step 5

Step 5. CL and 1-acyl LPE are converted to MLCL and PE by TAZ (IM) (Reversible)
Inputs: 1-acyl LPE + CL
Outputs: MLCL + PE
Takes place in: mitochondrial inner membrane
Catalyst: TAZ, 1-acylglycerol-3-phosphate O-acyltransferase activity (EC 2.3.1.51)
References, PMID: 17082194, 14551214, 19416660
Follows, from another pathway: PG and CDP-DAG are converted to CL by CRLS1 (in Synthesis of CL)
Next: step 4

Participating genes (3): Mtpalpha, Mtpbeta, Taz